# DNA damage response > nucleotide excision repair (NER) > global genome nucleotide excision repair (GG-NER) > multifunctional centrin (CEN1/2)

Organism: Lolium perenne
Source: MapMan bin assignment (PLAZA 5.0)

Genes assigned to this bin (2):
- V3.Lp_chr1_0G6868
- V3.Lp_chr2_0G4940

Identifier: 14.6.1.1
Parent bin: DNA damage response > nucleotide excision repair (NER) > global genome nucleotide excision repair (GG-NER)
